One subsystem of AGORA2 Blautia luti ERR1022337, a genome-scale metabolic model of Blautia luti ERR1022337, version 2.01: 7 reactions and 6 genes.

1. N-acetylglutamate synthase, EC 2.3.1.1
   Acetyl-CoA + L-glutamate → N-acetyl-L-glutamate(2-) + CoA + H+  (cytosol)
   Genes: ERR1022337.contigs.RAST.CDS.2476

2. N-acetyl-g-glutamyl-phosphate reductase, EC 1.2.1.38
   2-acetamido-5-oxopentanoate + NADP+ + phosphate ⇌ N-acetyl-L-gamma-glutamyl phosphate(3-) + H+ + NADPH  (cytosol)
   Genes: ERR1022337.contigs.RAST.CDS.2477

3. Arginase, EC 3.5.3.1
   L-arginine + H2O → Ornithine + Urea  (cytosol)
   Genes: ERR1022337.contigs.RAST.CDS.1643

4. ornithine carbamoyltransferase, EC 2.1.3.3
   Carbamoyl phosphate + Ornithine ⇌ L-citrulline + H+ + phosphate  (cytosol)
   Genes: ERR1022337.contigs.RAST.CDS.1424

5. Ornithine Decarboxylase, EC 4.1.1.17
   H+ + Ornithine → CO2 + Putrescine  (cytosol)
   Genes: ERR1022337.contigs.RAST.CDS.1036

6. Spermidine Synthase, EC 2.5.1.16
   S-Adenosylmethioninamine + Putrescine → 5-Methylthioadenosine + H+ + Spermidine  (cytosol)
   Genes: ERR1022337.contigs.RAST.CDS.2018

7. L-Glutamate 5-Semialdehyde Dehydratase (Spontaneous)
   L-Glutamate 5-semialdehyde → 1-Pyrroline-5-carboxylate + H2O + H+  (cytosol)

Genes: ERR1022337.contigs.RAST.CDS.2476, ERR1022337.contigs.RAST.CDS.2477, ERR1022337.contigs.RAST.CDS.1643, ERR1022337.contigs.RAST.CDS.1424, ERR1022337.contigs.RAST.CDS.1036, ERR1022337.contigs.RAST.CDS.2018

Subsystem: Urea cycle